Nitrogen metabolism in Lihuaxuella thermophila DSM 46701
Subsystem of EMBL GEMs Lihuaxuella thermophila DSM 46701, a genome-scale metabolic model of Lihuaxuella thermophila DSM 46701. It holds 5 reactions and 2 genes.
The model file names no subsystems; reactions are grouped by the subsystem or pathway that their identifiers have in BiGG, VMH, KEGG or MetaCyc, so a group may be only a fragment of its pathway.

reaction | equation | compartment | EC | gene rule | PMID
NO3R1bpp: Nitrate reductase (Ubiquinol-8) | Ubiquinol-8 [cytosol] + Nitrate [periplasm] => Ubiquinone-8 [cytosol] + H2O [periplasm] + Nitrite [periplasm] | several | - | - | -
NTRIR3pp: Nitrite Reductase (Ubiquinole-8, periplasm) | 3 Ubiquinol-8 [cytosol] + 2 H+ [periplasm] + Nitrite [periplasm] => 3 Ubiquinone-8 [cytosol] + 2 H2O [periplasm] + Ammonium [periplasm] | several | - | - | -
NODOx: Nitric oxide dioxygenase | NADH + 2 Nitric oxide + 2 O2 => H+ + NAD+ + 2 Nitrate | cytosol | 1.14.12.17 | WP_089965312.1 | -
NODOy: Nitric oxide dioxygenase | NADPH + 2 Nitric oxide + 2 O2 => H+ + NADP+ + 2 Nitrate | cytosol | 1.14.12.17 | WP_089965312.1 | -
NOR_syn: Ferredoxin-Nitrite Reductase | 8 H+ + Nitrite + 6 Reduced ferredoxin => 2 H2O + Ammonium + 6 Oxidized ferredoxin | cytosol | 1.7.7.1 | WP_089964404.1 | -